Pathway: Propanoate metabolism - Shigella dysenteriae 1617 (serotype 1)
KEGG pathway sdz00640
Organism: Shigella dysenteriae 1617 (serotype 1) (Prokaryotes > Bacteria > Enterobacteria > Shigella)
Derived from the reference map by orthology, which does not show that the pathway is active here.
Class: Metabolism > Carbohydrate metabolism

[Reactions]
- Propenoyl-CoA <=> 3-Hydroxypropionyl-CoA. 3-Hydroxypropionyl-CoA <=> Propenoyl-CoA + H2O (R03045, EC 4.2.1.17). Catalysed by 3-hydroxyacyl-CoA dehydrogenase / enoyl-CoA hydratase / 3-hydroxybutyryl-CoA epimerase: Asd1617_03417; 3-hydroxyacyl-CoA dehydrogenase / enoyl-CoA hydratase / 3-hydroxybutyryl-CoA epimerase / enoyl-CoA isomerase: Asd1617_05122.
- (R)-Methylmalonyl-CoA <=> Succinyl-CoA (R00833, EC 5.4.99.2). Catalysed by methylmalonyl-CoA mutase: Asd1617_04221.
- (Z)-But-2-ene-1,2,3-tricarboxylate <=> (2S,3R)-3-Hydroxybutane-1,2,3-tricarboxylate. (2S,3R)-3-Hydroxybutane-1,2,3-tricarboxylate <=> (Z)-But-2-ene-1,2,3-tricarboxylate + H2O (R04425, EC 4.2.1.99). Catalysed by aconitate hydratase 2 / 2-methylisocitrate dehydratase: Asd1617_00030.
- Propanoyl phosphate <=> Propanoyl-CoA. Propanoyl-CoA + Orthophosphate <=> Propanoyl phosphate + CoA (R00921, EC 2.3.1.8). Catalysed by phosphate acetyltransferase: Asd1617_03360.
- 2-Oxobutanoate <=> Propanoyl-CoA. 2-Oxobutanoate + CoA <=> Propanoyl-CoA + Formate (R06987, EC 2.3.1.54). Catalysed by formate C-acetyltransferase: Asd1617_03176, Asd1617_04411.
- Enzyme N6-(dihydrolipoyl)lysine => Enzyme N6-(lipoyl)lysine. Enzyme N6-(dihydrolipoyl)lysine + NAD+ <=> Enzyme N6-(lipoyl)lysine + NADH + H+ (R07618, EC 1.8.1.4). Catalysed by dihydrolipoyl dehydrogenase: Asd1617_00170.
- Propanoate <=> Propanoyl phosphate. ATP + Propanoate <=> ADP + Propanoyl phosphate (R01353, EC 2.7.2.1, 2.7.2.15). Catalysed by acetate kinase: Asd1617_03359; propionate kinase: Asd1617_04413.
- Propenoyl-CoA => Propanoyl-CoA. Propanoyl-CoA + NADP+ <=> Propenoyl-CoA + NADPH + H+ (R00919, EC 1.3.1.-). Catalysed by acrylyl-CoA reductase (NADPH): Asd1617_04548.
- beta-Alanine <=> 3-Oxopropanoate. beta-Alanine + 2-Oxoglutarate <=> 3-Oxopropanoate + L-Glutamate (R00908, EC 2.6.1.19). Catalysed by 4-aminobutyrate aminotransferase: Asd1617_02615; 4-aminobutyrate aminotransferase / (S)-3-amino-2-methylpropionate transaminase / 5-aminovalerate transaminase: Asd1617_03832.
- Acetyl-CoA => Malonyl-CoA. ATP + Acetyl-CoA + HCO3- <=> ADP + Orthophosphate + Malonyl-CoA (R00742, EC 6.4.1.2). Catalysed by acetyl-CoA carboxylase, biotin carboxylase subunit: Asd1617_04552; acetyl-CoA carboxylase carboxyl transferase subunit alpha: Asd1617_00242, Asd1617_00243; acetyl-CoA carboxylase carboxyl transferase subunit beta: Asd1617_03387; acetyl-CoA carboxylase biotin carboxyl carrier protein: Asd1617_04551.
- Succinate <=> Succinyl-CoA. ATP + Succinate + CoA <=> ADP + Orthophosphate + Succinyl-CoA (R00405, EC 6.2.1.5). Catalysed by succinyl-CoA synthetase alpha subunit: Asd1617_00842; succinyl-CoA synthetase beta subunit: Asd1617_00841.
- Glycerone phosphate => Methylglyoxal. Glycerone phosphate <=> Methylglyoxal + Orthophosphate (R01016, EC 4.2.3.3). Catalysed by methylglyoxal synthase: Asd1617_01181.
- Methylglyoxal => Hydroxyacetone. Methylglyoxal + NADPH + H+ <=> Hydroxyacetone + NADP+ (R02528, EC 1.1.1.-). Catalysed by NADP-dependent alcohol dehydrogenase: Asd1617_04097.
- Hydroxyacetone => Propane-1,2-diol. Propane-1,2-diol + NAD+ <=> Hydroxyacetone + NADH + H+ (R10717, EC 1.1.1.6). Catalysed by glycerol dehydrogenase: Asd1617_04973.
- Propane-1,2-diol <=> (S)-Lactaldehyde. Propane-1,2-diol + NAD+ <=> (S)-Lactaldehyde + NADH + H+ (R02257, EC 1.1.1.77). Catalysed by lactaldehyde reductase: Asd1617_04044.
- Methylglyoxal => Hydroxyacetone. Methylglyoxal + NADH + H+ <=> Hydroxyacetone + NAD+ (R10718, EC 1.1.1.-). Catalysed by methylglyoxal reductase: Asd1617_01993.
- (S)-Lactaldehyde <=> Methylglyoxal. (S)-Lactaldehyde + NAD+ <=> Methylglyoxal + NADH + H+ (R10715, EC 1.1.1.6). Catalysed by glycerol dehydrogenase: Asd1617_04973.
